Photobacterium_phosphoreum_S39_bc34__testmultiplegenomes.RAST.fbamodel (TheMEMOLab/SalmonMicrobialGenomeAtlas_SMGA): Citrate cycle (TCA cycle)
Organism: Photobacterium phosphoreum
11 reactions and 10 genes.
The model file names no subsystems; reactions are grouped by the subsystem or pathway that their identifiers have in BiGG, VMH, KEGG or MetaCyc, so a group may be only a fragment of its pathway.

1. (S)-malate:NAD+ oxidoreductase, EC 1.1.1.299, 1.1.1.37
   NAD + L-Malate <-> NADH + Oxaloacetate + H+  (cytosol_0)
   Genes: Photobacterium_phosphoreum_S39_bc34__testmultiplegenomes.RAST.CDS.1554

2. acetyl CoA oxaloacetate C acetyltransferase thioester hydrolysing, EC 2.3.3.1, 2.3.3.16, 2.3.3.3
   H2O + Acetyl-CoA + Oxaloacetate -> CoA + H+ + Citrate  (cytosol_0)
   Genes: Photobacterium_phosphoreum_S39_bc34__testmultiplegenomes.RAST.CDS.958

3. citrate hydro lyase cis aconitate forming, EC 4.2.1.3, 4.2.1.4
   Citrate <-> H2O + cis-Aconitate  (cytosol_0)
   Genes: Photobacterium_phosphoreum_S39_bc34__testmultiplegenomes.RAST.CDS.2234

4. isocitrate hydro lyase cis aconitate forming, EC 4.2.1.3
   Isocitrate <-> H2O + cis-Aconitate  (cytosol_0)
   Genes: Photobacterium_phosphoreum_S39_bc34__testmultiplegenomes.RAST.CDS.2234

5. Succinate:CoA ligase (ADP-forming), EC 6.2.1.5
   ATP + CoA + Succinate <-> ADP + Phosphate + Succinyl-CoA  (cytosol_0)
   Genes: Photobacterium_phosphoreum_S39_bc34__testmultiplegenomes.RAST.CDS.949 and Photobacterium_phosphoreum_S39_bc34__testmultiplegenomes.RAST.CDS.950

6. succinyl-CoA:enzyme N6-(dihydrolipoyl)lysine S-succinyltransferase, EC 2.3.1.61
   Succinyl-CoA + Dihydrolipoamide <-> CoA + S-Succinyldihydrolipoamide  (cytosol_0)
   Genes: Photobacterium_phosphoreum_S39_bc34__testmultiplegenomes.RAST.CDS.951

7. 3-Carboxy-1-hydroxypropyl-ThPP:lipoamde, EC 1.2.4.2
   Lipoamide + 3-Carboxy-1-hydroxypropyl-ThPP <-> TPP + S-Succinyldihydrolipoamide  (cytosol_0)
   Genes: Photobacterium_phosphoreum_S39_bc34__testmultiplegenomes.RAST.CDS.952

8. 2-Oxoglutarate:Thiamin diphosphate 2-oxidoreductase(decarboxylating, EC 1.2.4.2
   2-Oxoglutarate + TPP + H+ -> CO2 + 3-Carboxy-1-hydroxypropyl-ThPP  (cytosol_0)
   Genes: Photobacterium_phosphoreum_S39_bc34__testmultiplegenomes.RAST.CDS.952

9. S malate hydro lyase fumarate forming, EC 4.2.1.2
   L-Malate <-> H2O + Fumarate  (cytosol_0)
   Genes: Photobacterium_phosphoreum_S39_bc34__testmultiplegenomes.RAST.CDS.3304 or Photobacterium_phosphoreum_S39_bc34__testmultiplegenomes.RAST.CDS.769

10. Isocitrate:NADP+ oxidoreductase (decarboxylating), EC 1.1.1.42
   NADP + Isocitrate <-> NADPH + H+ + Oxalosuccinate  (cytosol_0)
   Genes: Photobacterium_phosphoreum_S39_bc34__testmultiplegenomes.RAST.CDS.2788

11. oxalosuccinate carboxy lyase 2 oxoglutarate forming, EC 1.1.1.42, 4.1.1.-
   H+ + Oxalosuccinate -> CO2 + 2-Oxoglutarate  (cytosol_0)
   Genes: Photobacterium_phosphoreum_S39_bc34__testmultiplegenomes.RAST.CDS.2788